Organism: Mus musculus (translated from human by orthology)

Regulation collected from pathway and interaction resources:
Binding partners, no direction known: Ddx24 [HPRD, SPIKE; PMID 16169070, 17145710]

Target: Tmem9b
Identifier: Q9JJR8
Protein name: Transmembrane protein 9B